Organism: Rattus norvegicus (translated from human by orthology)

Regulation collected from pathway and interaction resources:
- A0A0G2JSI8 regulates transcription of [this gene product] [HTRIdb; PMID 20610535]

Target: A6HLX7
Identifier: A6HLX7